Organism: Pseudotsuga menziesii
Source: PlantRegMap
Method: promoter scan with the factor's binding motif, no further support

Genes with the motif in their promoter (900):
PSME_00000142 PSME_00000179 PSME_00000410 PSME_00000414 PSME_00000548 PSME_00000595 PSME_00000654 PSME_00000751 PSME_00000836 PSME_00001076 PSME_00001090 PSME_00001188 PSME_00001337 PSME_00001422 PSME_00001526 PSME_00001531 PSME_00001574 PSME_00001714 PSME_00001896 PSME_00002012 PSME_00002193 PSME_00002203 PSME_00002215 PSME_00002318 PSME_00002374
PSME_00002462 PSME_00002463 PSME_00002540 PSME_00002579 PSME_00002616 PSME_00002629 PSME_00002692 PSME_00002736 PSME_00002768 PSME_00002825 PSME_00003081 PSME_00003088 PSME_00003091 PSME_00003162 PSME_00003214 PSME_00003247 PSME_00003277 PSME_00003401 PSME_00003402 PSME_00003404 PSME_00003463 PSME_00003540 PSME_00003632 PSME_00003719 PSME_00003815
PSME_00003829 PSME_00003959 PSME_00003987 PSME_00004058 PSME_00004107 PSME_00004160 PSME_00004161 PSME_00004217 PSME_00004247 PSME_00004272 PSME_00004304 PSME_00004313 PSME_00004404 PSME_00004454 PSME_00004520 PSME_00004551 PSME_00004637 PSME_00004646 PSME_00004654 PSME_00004744 PSME_00004793 PSME_00004821 PSME_00004838 PSME_00004904 PSME_00004984
PSME_00005080 PSME_00005137 PSME_00005224 PSME_00005230 PSME_00005282 PSME_00005351 PSME_00005431 PSME_00005447 PSME_00005533 PSME_00005580 PSME_00005606 PSME_00005677 PSME_00005679 PSME_00005691 PSME_00005695 PSME_00005869 PSME_00005904 PSME_00006016 PSME_00006033 PSME_00006236 PSME_00006246 PSME_00006419 PSME_00006420 PSME_00006422 PSME_00006441
PSME_00006601 PSME_00006639 PSME_00006640 PSME_00006833 PSME_00006924 PSME_00007015 PSME_00007081 PSME_00007130 PSME_00007222 PSME_00007227 PSME_00007241 PSME_00007258 PSME_00007300 PSME_00007485 PSME_00007550 PSME_00007592 PSME_00007639 PSME_00007712 PSME_00007753 PSME_00007755 PSME_00007763 PSME_00008022 PSME_00008042 PSME_00008044 PSME_00008062
PSME_00008181 PSME_00008255 PSME_00008262 PSME_00008419 PSME_00008435 PSME_00008436 PSME_00008442 PSME_00008450 PSME_00008469 PSME_00008494 PSME_00008533 PSME_00008544 PSME_00008694 PSME_00008698 PSME_00008706 PSME_00008818 PSME_00008824 PSME_00008825 PSME_00008850 PSME_00008872 PSME_00008893 PSME_00008944 PSME_00008950 PSME_00008969 PSME_00009265
PSME_00009498 PSME_00009523 PSME_00009568 PSME_00009603 PSME_00009604 PSME_00009635 PSME_00009657 PSME_00009663 PSME_00009669 PSME_00009713 PSME_00009753 PSME_00009854 PSME_00010085 PSME_00010129 PSME_00010268 PSME_00010287 PSME_00010343 PSME_00010392 PSME_00010545 PSME_00010568 PSME_00010582 PSME_00010600 PSME_00010622 PSME_00010657 PSME_00010811
PSME_00010915 PSME_00010948 PSME_00010975 PSME_00011138 PSME_00011150 PSME_00011151 PSME_00011169 PSME_00011445 PSME_00011590 PSME_00011632 PSME_00011748 PSME_00011753 PSME_00011778 PSME_00011804 PSME_00011858 PSME_00011873 PSME_00011927 PSME_00012164 PSME_00012668 PSME_00012714 PSME_00012750 PSME_00012844 PSME_00012855 PSME_00012910 PSME_00012971
PSME_00013068 PSME_00013084 PSME_00013164 PSME_00013287 PSME_00013333 PSME_00013376 PSME_00013405 PSME_00013627 PSME_00013633 PSME_00013694 PSME_00013699 PSME_00013855 PSME_00013995 PSME_00014010 PSME_00014016 PSME_00014109 PSME_00014260 PSME_00014273 PSME_00014304 PSME_00014474 PSME_00014493 PSME_00014677 PSME_00014686 PSME_00014695 PSME_00014706
PSME_00014783 PSME_00014856 PSME_00014887 PSME_00014959 PSME_00014970 PSME_00015066 PSME_00015077 PSME_00015112 PSME_00015160 PSME_00015208 PSME_00015247 PSME_00015353 PSME_00015582 PSME_00015596 PSME_00015611 PSME_00015621 PSME_00015624 PSME_00015666 PSME_00015784 PSME_00015807 PSME_00015921 PSME_00015936 PSME_00016002 PSME_00016083 PSME_00016131
PSME_00016190 PSME_00016327 PSME_00016342 PSME_00016506 PSME_00016544 PSME_00016699 PSME_00016961 PSME_00017001 PSME_00017004 PSME_00017097 PSME_00017149 PSME_00017163 PSME_00017283 PSME_00017328 PSME_00017353 PSME_00017369 PSME_00017431 PSME_00017452 PSME_00017558 PSME_00017600 PSME_00017682 PSME_00017695 PSME_00017701 PSME_00017727 PSME_00017736
PSME_00017768 PSME_00017790 PSME_00017794 PSME_00017809 PSME_00017929 PSME_00017995 PSME_00018110 PSME_00018171 PSME_00018191 PSME_00018199 PSME_00018212 PSME_00018264 PSME_00018267 PSME_00018276 PSME_00018339 PSME_00018344 PSME_00018345 PSME_00018349 PSME_00018359 PSME_00018454 PSME_00018469 PSME_00018515 PSME_00018525 PSME_00018527 PSME_00018738
PSME_00018804 PSME_00018921 PSME_00019027 PSME_00019089 PSME_00019302 PSME_00019304 PSME_00019382 PSME_00019406 PSME_00019450 PSME_00019625 PSME_00019700 PSME_00019791 PSME_00020148 PSME_00020191 PSME_00020321 PSME_00020338 PSME_00020349 PSME_00020404 PSME_00020572 PSME_00020610 PSME_00020674 PSME_00020682 PSME_00020691 PSME_00020698 PSME_00020726
PSME_00020874 PSME_00020896 PSME_00021047 PSME_00021051 PSME_00021284 PSME_00021298 PSME_00021423 PSME_00021438 PSME_00021447 PSME_00021452 PSME_00021524 PSME_00021563 PSME_00021746 PSME_00021874 PSME_00021909 PSME_00021966 PSME_00022103 PSME_00022170 PSME_00022171 PSME_00022294 PSME_00022475 PSME_00022495 PSME_00022550 PSME_00022581 PSME_00022618
PSME_00022674 PSME_00022755 PSME_00022986 PSME_00023002 PSME_00023038 PSME_00023049 PSME_00023071 PSME_00023223 PSME_00023428 PSME_00023443 PSME_00023449 PSME_00023467 PSME_00023530 PSME_00023624 PSME_00023756 PSME_00023923 PSME_00023977 PSME_00024041 PSME_00024051 PSME_00024252 PSME_00024264 PSME_00024354 PSME_00024509 PSME_00024510 PSME_00024568
PSME_00024578 PSME_00024618 PSME_00024666 PSME_00024680 PSME_00024713 PSME_00024721 PSME_00024734 PSME_00024735 PSME_00024781 PSME_00024890 PSME_00024895 PSME_00024896 PSME_00024980 PSME_00025118 PSME_00025176 PSME_00025229 PSME_00025264 PSME_00025287 PSME_00025420 PSME_00025421 PSME_00025427 PSME_00025429 PSME_00025526 PSME_00025582 PSME_00025663
PSME_00025680 PSME_00025717 PSME_00025799 PSME_00025803 PSME_00025821 PSME_00026095 PSME_00026246 PSME_00026357 PSME_00026436 PSME_00026639 PSME_00026844 PSME_00026918 PSME_00027120 PSME_00027142 PSME_00027185 PSME_00027288 PSME_00027318 PSME_00027364 PSME_00027476 PSME_00027485 PSME_00027488 PSME_00027899 PSME_00027957 PSME_00027982 PSME_00028040
PSME_00028057 PSME_00028067 PSME_00028070 PSME_00028103 PSME_00028151 PSME_00028158 PSME_00028205 PSME_00028302 PSME_00028373 PSME_00028407 PSME_00028459 PSME_00028460 PSME_00028515 PSME_00028676 PSME_00028718 PSME_00028747 PSME_00028782 PSME_00028797 PSME_00028893 PSME_00028924 PSME_00029113 PSME_00029145 PSME_00029275 PSME_00029380 PSME_00029461
PSME_00029514 PSME_00029590 PSME_00029606 PSME_00029688 PSME_00029703 PSME_00029750 PSME_00029753 PSME_00029840 PSME_00029854 PSME_00029862 PSME_00029894 PSME_00029932 PSME_00030012 PSME_00030045 PSME_00030099 PSME_00030392 PSME_00030417 PSME_00030494 PSME_00030552 PSME_00030554 PSME_00030687 PSME_00030734 PSME_00030778 PSME_00030987 PSME_00031015
PSME_00031090 PSME_00031099 PSME_00031124 PSME_00031129 PSME_00031325 PSME_00031328 PSME_00031330 PSME_00031471 PSME_00031528 PSME_00031652 PSME_00031699 PSME_00031739 PSME_00031813 PSME_00031818 PSME_00031876 PSME_00031898 PSME_00031957 PSME_00031985 PSME_00032167 PSME_00032287 PSME_00032367 PSME_00032491 PSME_00032550 PSME_00032651 PSME_00032727
PSME_00032783 PSME_00032824 PSME_00032920 PSME_00032957 PSME_00032991 PSME_00033011 PSME_00033078 PSME_00033131 PSME_00033209 PSME_00033344 PSME_00033448 PSME_00033594 PSME_00033747 PSME_00033813 PSME_00033838 PSME_00033842 PSME_00033910 PSME_00034083 PSME_00034092 PSME_00034126 PSME_00034209 PSME_00034213 PSME_00034436 PSME_00034579 PSME_00034665
PSME_00034694 PSME_00034732 PSME_00034840 PSME_00034879 PSME_00034916 PSME_00035008 PSME_00035075 PSME_00035081 PSME_00035102 PSME_00035103 PSME_00035137 PSME_00035205 PSME_00035314 PSME_00035360 PSME_00035367 PSME_00035446 PSME_00035476 PSME_00035494 PSME_00035593 PSME_00035701 PSME_00035749 PSME_00035796 PSME_00035801 PSME_00035802 PSME_00035937
PSME_00036083 PSME_00036119 PSME_00036345 PSME_00036364 PSME_00036583 PSME_00036656 PSME_00036668 PSME_00036671 PSME_00036703 PSME_00036743 PSME_00036776 PSME_00036790 PSME_00036847 PSME_00036912 PSME_00036913 PSME_00036983 PSME_00037008 PSME_00037031 PSME_00037042 PSME_00037055 PSME_00037093 PSME_00037173 PSME_00037220 PSME_00037236 PSME_00037376
PSME_00037391 PSME_00037453 PSME_00037472 PSME_00037507 PSME_00037579 PSME_00037609 PSME_00037625 PSME_00037757 PSME_00037805 PSME_00037809 PSME_00037835 PSME_00038049 PSME_00038099 PSME_00038153 PSME_00038174 PSME_00038235 PSME_00038411 PSME_00038480 PSME_00038481 PSME_00038482 PSME_00038731 PSME_00038807 PSME_00038896 PSME_00039020 PSME_00039040
PSME_00039103 PSME_00039114 PSME_00039176 PSME_00039250 PSME_00039276 PSME_00039324 PSME_00039360 PSME_00039388 PSME_00039399 PSME_00039407 PSME_00039417 PSME_00039420 PSME_00039427 PSME_00039508 PSME_00039528 PSME_00039536 PSME_00039567 PSME_00039589 PSME_00039601 PSME_00039635 PSME_00039655 PSME_00039674 PSME_00039681 PSME_00039717 PSME_00039818
PSME_00039828 PSME_00039902 PSME_00040142 PSME_00040205 PSME_00040276 PSME_00040277 PSME_00040336 PSME_00040415 PSME_00040423 PSME_00040445 PSME_00040450 PSME_00040453 PSME_00040482 PSME_00040507 PSME_00040544 PSME_00040713 PSME_00040716 PSME_00040749 PSME_00040788 PSME_00040898 PSME_00040942 PSME_00040993 PSME_00041241 PSME_00041338 PSME_00041350
PSME_00041554 PSME_00041628 PSME_00041634 PSME_00041734 PSME_00041740 PSME_00041776 PSME_00041826 PSME_00041835 PSME_00041854 PSME_00041944 PSME_00042013 PSME_00042042 PSME_00042093 PSME_00042122 PSME_00042189 PSME_00042318 PSME_00042434 PSME_00042478 PSME_00042527 PSME_00042556 PSME_00042573 PSME_00042574 PSME_00042614 PSME_00042740 PSME_00042823
PSME_00042848 PSME_00043506 PSME_00043638 PSME_00043673 PSME_00043778 PSME_00043811 PSME_00043819 PSME_00043833 PSME_00043886 PSME_00043988 PSME_00044048 PSME_00044054 PSME_00044098 PSME_00044155 PSME_00044217 PSME_00044229 PSME_00044232 PSME_00044235 PSME_00044258 PSME_00044262 PSME_00044305 PSME_00044330 PSME_00044382 PSME_00044489 PSME_00044498
PSME_00044575 PSME_00044602 PSME_00044738 PSME_00044777 PSME_00044865 PSME_00044887 PSME_00044944 PSME_00044992 PSME_00045061 PSME_00045080 PSME_00045090 PSME_00045108 PSME_00045129 PSME_00045212 PSME_00045299 PSME_00045367 PSME_00045418 PSME_00045440 PSME_00045521 PSME_00045738 PSME_00045873 PSME_00046123 PSME_00046145 PSME_00046210 PSME_00046246
PSME_00046365 PSME_00046472 PSME_00046525 PSME_00046530 PSME_00046581 PSME_00046723 PSME_00046798 PSME_00046838 PSME_00046963 PSME_00046970 PSME_00047060 PSME_00047105 PSME_00047133 PSME_00047196 PSME_00047400 PSME_00047426 PSME_00047447 PSME_00047605 PSME_00047633 PSME_00047661 PSME_00047670 PSME_00047804 PSME_00047811 PSME_00047894 PSME_00048012
PSME_00048139 PSME_00048312 PSME_00048422 PSME_00048437 PSME_00048511 PSME_00048583 PSME_00048625 PSME_00048791 PSME_00048810 PSME_00048940 PSME_00049017 PSME_00049031 PSME_00049049 PSME_00049253 PSME_00049309 PSME_00049380 PSME_00049443 PSME_00049459 PSME_00049490 PSME_00049585 PSME_00049644 PSME_00049801 PSME_00049867 PSME_00049891 PSME_00049930
PSME_00049992 PSME_00050042 PSME_00050088 PSME_00050096 PSME_00050255 PSME_00050355 PSME_00050426 PSME_00050587 PSME_00050623 PSME_00050633 PSME_00050637 PSME_00050731 PSME_00050732 PSME_00050818 PSME_00050979 PSME_00050982 PSME_00051025 PSME_00051091 PSME_00051092 PSME_00051173 PSME_00051198 PSME_00051210 PSME_00051292 PSME_00051293 PSME_00051373
PSME_00051397 PSME_00051400 PSME_00051619 PSME_00051658 PSME_00051662 PSME_00051731 PSME_00051801 PSME_00051832 PSME_00051907 PSME_00051922 PSME_00051931 PSME_00052135 PSME_00052214 PSME_00052234 PSME_00052239 PSME_00052248 PSME_00052253 PSME_00052282 PSME_00052617 PSME_00052636 PSME_00052742 PSME_00052765 PSME_00052790 PSME_00052855 PSME_00052884
PSME_00052928 PSME_00052963 PSME_00052976 PSME_00052993 PSME_00053018 PSME_00053070 PSME_00053096 PSME_00053160 PSME_00053219 PSME_00053280 PSME_00053341 PSME_00053545 PSME_00053568 PSME_00053626 PSME_00053691 PSME_00053804 PSME_00053917 PSME_00053953 PSME_00054021 PSME_00054075 PSME_00054161 PSME_00054162 PSME_00054239 PSME_00054240 PSME_00054269
PSME_00054273 PSME_00054297 PSME_00054551 PSME_00054574 PSME_00054583 PSME_00054705 PSME_00054734 PSME_00054748 PSME_00054835 PSME_00054857 PSME_00054981 PSME_00055061 PSME_00055068 PSME_00055260 PSME_00055358 PSME_00055378 PSME_00055452 PSME_00055457 PSME_00055480 PSME_00055586 PSME_00055805 PSME_00055836 PSME_00055886 PSME_00055905 PSME_00055922
PSME_00056105 PSME_00056189 PSME_00056190 PSME_00056221 PSME_00056267 PSME_00056321 PSME_00056325 PSME_00056521 PSME_00056532 PSME_00056535 PSME_00056555 PSME_00056564 PSME_00056568 PSME_00056617 PSME_00056661 PSME_00056692 PSME_00056699 PSME_00056731 PSME_00056807 PSME_00056929 PSME_00057085 PSME_00057133 PSME_00057220 PSME_00057226 PSME_00057265

Regulon: PSME_00054096 targets
